# Klebsiella quasipneumoniae CAV2013

Carbohydrate-active enzymes of this genome, by CAZy family (locus or protein name [GenBank protein]).
Taxonomy ID: 1463165
Lineage: cellular organisms; Bacteria; Pseudomonadati; Pseudomonadota; Gammaproteobacteria; Enterobacterales; Enterobacteriaceae; Klebsiella; Klebsiella pneumoniae complex
Glycoside Hydrolases (GH) in 72 proteins; GlycosylTransferases (GT) in 44 proteins; Polysaccharide Lyases (PL) in 1 proteins; Carbohydrate Esterases (CE) in 5 proteins; Carbohydrate-Binding Modules (CBM) in 12 proteins

GH1 (8): DKC09_21850 [AWL75575.1]; DKC09_22255 [AWL75649.1]; DKC09_23105 [AWL75805.1]; DKC09_23195 [AWL75822.1]; DKC09_08935 [AWL73248.1]; DKC09_25815 [AWL76288.1]; DKC09_24525 [AWL76061.1]; DKC09_29215 [AWL76901.1]
GH2 (3): DKC09_00590 (LacZ) [AWL71720.1]; DKC09_04205 (LacZ) [AWL72385.1]; DKC09_05430 [AWL72614.1]
GH3 (3): DKC09_07550 [AWL73000.1]; DKC09_23700 [AWL75912.1]; DKC09_25865 [AWL76297.1]
GH4 (6): DKC09_05490 [AWL72625.1]; DKC09_05875 [AWL72698.1]; DKC09_17785 [AWL74829.1]; DKC09_15245 [AWL74380.1]; DKC09_17405 [AWL74756.1]; DKC09_30715 [AWL77173.1]
GH5+CBM35 (1): DKC09_23100 [AWL75804.1]
GH8 (2): DKC09_18455 [AWL74949.1]; DKC09_18495 [AWL74956.1]
GH13 (4): DKC09_18180 [AWL74903.1]; DKC09_14575 (TreC) [AWL74260.1]; DKC09_26805 [AWL76464.1]; DKC09_29830 [AWL77015.1]
GH18 (1): DKC09_06045 [AWL72731.1]
GH23 (5): DKC09_15550 [AWL74433.1]; DKC09_21570 [AWL75524.1]; DKC09_24210 [AWL76000.1]; DKC09_13590 [AWL77317.1]; DKC09_27460 [AWL76581.1]
GH23+CBM50+CBM50 (1): DKC09_12295 [AWL73855.1]
GH24 (3): DKC09_21070 [AWL75432.1]; DKC09_06870 [AWL72878.1]; DKC09_06425 [AWL72796.1]
GH31 (1): DKC09_08905 [AWL73242.1]
GH32 (4): DKC09_03470 [AWL72227.1]; DKC09_16820 [AWL74649.1]; DKC09_10760 [AWL73573.1]; DKC09_22185 [AWL77385.1]
GH36 (1): DKC09_16840 [AWL74653.1]
GH37 (2): DKC09_18565 (TreF) [AWL74968.1]; DKC09_27470 (TreA) [AWL76583.1]
GH39 (1): DKC09_26170 [AWL76352.1]
GH42 (2): DKC09_11195 [AWL73654.1]; DKC09_14750 [AWL74295.1]
GH43 (1): DKC09_12880 [AWL73958.1]
GH43+CBM91 (1): DKC09_14305 [AWL74213.1]
GH53 (1): DKC09_11200 [AWL73655.1]
GH77 (1): DKC09_19105 [AWL75070.1]
GH78 (1): DKC09_29570 [AWL76967.1]
GH91 (1): DKC09_16815 [AWL74648.1]
GH102 (1): DKC09_22620 [AWL75716.1]
GH103 (1): DKC09_23315 [AWL75844.1]
GH104 (2): DKC09_20830 [AWL75385.1]; DKC09_07200 [AWL72936.1]
GH105 (1): DKC09_26975 [AWL76493.1]
GH127 (1): DKC09_18155 [AWL74898.1]
GH186 (2): DKC09_07775 (MdoG) [AWL73041.1]; DKC09_29290 (MdoD) [AWL76916.1]
GHnc (5): DKC09_00380 [AWL71686.1]; DKC09_18190 [AWL74904.1]; DKC09_00905 [AWL71768.1]; DKC09_02520 [AWL72064.1]; DKC09_07600 [AWL73009.1]
GT2 (11): DKC09_18485 (BcsA) [AWL74955.1]; DKC09_17965 [AWL74863.1]; DKC09_02065 [AWL71980.1]; DKC09_18795 [AWL75010.1]; DKC09_07770 [AWL73040.1]; DKC09_18715 [AWL74994.1]; DKC09_15195 (PgaC) [AWL74371.1]; DKC09_18435 (BcsA) [AWL74945.1]; DKC09_18040 [AWL74876.1]; DKC09_05400 [AWL72608.1]; DKC09_17975 [AWL74865.1]
GT4 (7): DKC09_17980 [AWL74866.1]; DKC09_17985 [AWL74867.1]; DKC09_26265 [AWL76371.1]; DKC09_26180 [AWL76354.1]; DKC09_26270 [AWL76372.1]; DKC09_26160 [AWL76350.1]; DKC09_26175 [AWL76353.1]
GT4+GT4 (1): DKC09_26260 [AWL76370.1]
GT5 (1): DKC09_19065 [AWL75062.1]
GT9 (5): DKC09_17990 (RfaQ) [AWL74868.1]; DKC09_18015 [AWL74871.1]; DKC09_18020 [AWL74872.1]; DKC09_06280 [AWL72771.1]; DKC09_18000 (fragment) [AWL77350.1]
GT19 (1): DKC09_12455 [AWL73876.1]
GT20 (1): DKC09_26960 [AWL76490.1]
GT26 (1): DKC09_16355 [AWL74568.1]
GT28 (1): DKC09_12980 (MurG) [AWL73978.1]
GT30 (1): DKC09_17970 [AWL74864.1]
GT35 (3): DKC09_19100 [AWL75069.1]; DKC09_19070 [AWL75063.1]; DKC09_08125 [AWL73103.1]
GT51 (4): DKC09_12615 (MrcB) [AWL73907.1]; DKC09_19200 [AWL75087.1]; DKC09_19970 [AWL75225.1]; DKC09_24390 [AWL76035.1]
GT56 (1): DKC09_16365 [AWL74570.1]
GT73 (1): DKC09_18010 [AWL74870.1]
GT83 (1): DKC09_18730 [AWL74997.1]
GT119 (2): DKC09_12985 [AWL73979.1]; DKC09_09935 [AWL73421.1]
GT120 (1): DKC09_16360 [AWL74569.1]
GT121 (1): DKC09_18005 [AWL77351.1]
PL22 (1): DKC09_22160 [AWL75631.1]
CE4 (1): DKC09_30085 (PuuE) [AWL77063.1]
CE4+GH153 (1): DKC09_15190 [AWL77334.1]
CE8 (1): DKC09_09240 [AWL73307.1]
CE9 (1): DKC09_09765 [AWL73396.1]
CE11 (1): DKC09_12950 (LpxC) [AWL73972.1]
CBM34+GH13 (1): DKC09_11645 [AWL73741.1]
CBM41+CBM48+GH13 (1): DKC09_12635 [AWL73910.1]
CBM48+GH13 (2): DKC09_19050 [AWL75059.1]; DKC09_19055 [AWL75060.1]
CBM50 (4): DKC09_21920 [AWL75589.1]; DKC09_22940 [AWL75776.1]; DKC09_27065 [AWL76510.1]; DKC09_30540 [AWL77143.1]